1,6-anhydro-N-acetylmuramate degradation in Asticcacaulis taihuensis

Class: Amino-sugar metabolism. Proteins placed by automatic annotation (unreviewed entries).

Member: anhydro-N-acetylmuramic acid kinase (EC 2.7.1.170). Genes: anmK (SAMN02927928_0359, A0A1G4PGP8)
  1,6-anhydro-N-acetyl-beta-muramate + ATP + H2O = N-acetyl-D-muramate 6-phosphate + ADP + H(+) [RHEA:24952]
